GDP-alpha-D-mannose biosynthesis in Eimeria acervulina

Class: Nucleotide-sugar biosynthesis. Proteins placed by automatic annotation (unreviewed entries).

Other members. Genes: EAH_00006220 (U6GD33)
